L-phenylalanine biosynthesis in Thermobispora bispora DSM 43833

Class: Amino-acid biosynthesis. Proteins placed by automatic annotation (unreviewed entries).

Sub-pathway: phenylpyruvate from prephenate
Step 1 of 1: prephenate dehydratase (EC 4.2.1.51). Genes: pheA (Tbis_0071, D6Y272)
  prephenate + H(+) = 3-phenylpyruvate + CO2 + H2O [RHEA:21648]
